S-adenosyl-L-methionine biosynthesis in Schleiferia thermophila

Class: Amino-acid biosynthesis. Proteins placed by automatic annotation (unreviewed entries).

Sub-pathway: S-adenosyl-L-methionine from L-methionine
Step 1 of 1: methionine adenosyltransferase (EC 2.5.1.6). Genes: metK (DES35_1011013, A0A369A9A5)
  L-methionine + ATP + H2O = S-adenosyl-L-methionine + phosphate + diphosphate [RHEA:21080]
